Peptidoglycan biosynthesis in Kribbella antiqua

Class: Cell wall biogenesis. Proteins placed by automatic annotation (unreviewed entries).

Member: D-alanine--D-alanine ligase (EC 6.3.2.4). Genes: ddl (EV646_11048, A0A4R2IKE7), ddl (EV646_107229, A0A4R2ITM1), ddl (EV646_101318, A0A4R2J8I8), ddl (EV646_112258, A0A4V2S3A8)
  2 D-alanine + ATP = D-alanyl-D-alanine + ADP + phosphate + H(+) [RHEA:11224]
Member: UDP-N-acetylmuramate dehydrogenase (EC 1.3.1.98). Genes: murB (EV646_103459, A0A4R2IYS8)
  UDP-N-acetyl-alpha-D-muramate + NADP(+) = UDP-N-acetyl-3-O-(1-carboxyvinyl)-alpha-D-glucosamine + NADPH + H(+) [RHEA:12248]
Member: glutamate racemase (EC 5.1.1.3). Genes: murI (EV646_106444, A0A4R2IPZ3)
  L-glutamate = D-glutamate [RHEA:12813]
Member: UDP-N-acetylmuramoyl-L-alanine--D-glutamate ligase (EC 6.3.2.9). Genes: murD (EV646_101900, A0A4R2J1V2)
  UDP-N-acetyl-alpha-D-muramoyl-L-alanine + D-glutamate + ATP = UDP-N-acetyl-alpha-D-muramoyl-L-alanyl-D-glutamate + ADP + phosphate + H(+) [RHEA:16429]
Member: UDP-N-acetylglucosamine 1-carboxyvinyltransferase (EC 2.5.1.7). Genes: murA (EV646_110271, A0A4R2IJ30)
  phosphoenolpyruvate + UDP-N-acetyl-alpha-D-glucosamine = UDP-N-acetyl-3-O-(1-carboxyvinyl)-alpha-D-glucosamine + phosphate [RHEA:18681]
Member: UDP-N-acetylmuramate--L-alanine ligase (EC 6.3.2.8). Genes: murC (EV646_101897, A0A4R2J114)
  UDP-N-acetyl-alpha-D-muramate + L-alanine + ATP = UDP-N-acetyl-alpha-D-muramoyl-L-alanine + ADP + phosphate + H(+) [RHEA:23372]
Member: UDP-N-acetylmuramoyl-L-alanyl-D-glutamate--2,6-diaminopimelate ligase (EC 6.3.2.13). Genes: murE (EV646_101903, A0A4R2J2F7)
  UDP-N-acetyl-alpha-D-muramoyl-L-alanyl-D-glutamate + meso-2,6-diaminopimelate + ATP = UDP-N-acetyl-alpha-D-muramoyl-L-alanyl-gamma-D-glutamyl-meso-2,6-diaminopimelate + ADP + phosphate + H(+) [RHEA:23676]
Member: UDP-N-acetylmuramoyl-tripeptide--D-alanyl-D-alanine ligase (EC 6.3.2.10). Genes: murF (EV646_101902, A0A4R2J5F7)
  D-alanyl-D-alanine + UDP-N-acetyl-alpha-D-muramoyl-L-alanyl-gamma-D-glutamyl-meso-2,6-diaminopimelate + ATP = UDP-N-acetyl-alpha-D-muramoyl-L-alanyl-gamma-D-glutamyl-meso-2,6-diaminopimeloyl-D-alanyl-D-alanine + ADP + phosphate + H(+) [RHEA:28374]
Member: phospho-N-acetylmuramoyl-pentapeptide-transferase (EC 2.7.8.13). Genes: mraY (EV646_101901, A0A4R2JBG0), mraY (EV646_105408, A0A4V2S4D5)
  UDP-N-acetyl-alpha-D-muramoyl-L-alanyl-gamma-D-glutamyl-meso-2,6-diaminopimeloyl-D-alanyl-D-alanine + di-trans,octa-cis-undecaprenyl phosphate = di-trans,octa-cis-undecaprenyl diphospho-N-acetyl-alpha-D-muramoyl-L-alanyl-D-glutamyl-meso-2,6-diaminopimeloyl-D-alanyl-D-alanine + UMP [RHEA:28386]
Member: undecaprenyldiphospho-muramoylpentapeptide beta-N-acetylglucosaminyltransferase (EC 2.4.1.227). Genes: murG (EV646_101898, A0A4R2J3H3)
  di-trans,octa-cis-undecaprenyl diphospho-N-acetyl-alpha-D-muramoyl-L-alanyl-D-glutamyl-meso-2,6-diaminopimeloyl-D-alanyl-D-alanine + UDP-N-acetyl-alpha-D-glucosamine = di-trans,octa-cis-undecaprenyl diphospho-[N-acetyl-alpha-D-glucosaminyl-(1->4)]-N-acetyl-alpha-D-muramoyl-L-alanyl-D-glutamyl-meso-2,6-diaminopimeloyl-D-alanyl-D-alanine + UDP + H(+) [RHEA:31227]
Other members. Genes: EV646_12134 (A0A4R2I236), EV646_111360 (A0A4R2IIZ1), EV646_111362 (A0A4R2IK22), EV646_105305 (A0A4R2IU01), EV646_102197 (A0A4R2IX37), EV646_101987 (A0A4R2J191)
